carnitine degradation III

Organism: Sorghum bicolor
Source: SorghumCyc 1.0.1 (computationally predicted pathway/genome database)

Reaction steps:
1. a D,L-carnitine + O2 + NAD(P)H + H+ => trimethylamine + D,L-malic semialdehyde + NAD(P)+ + H2O (EC 1.14.13.239; RXN-5921)
   no enzyme is linked to this step in the database
2. D,L-malic semialdehyde + NAD(P)+ + H2O => malate + NAD(P)H + H+ (EC 1.2.1.5; RXN-6002)
   enzyme: aldehyde dehydrogenase 3B1, putative, expressed, encoded by Sb08g004840.1 (SB08G004840.1), Sb06g023975.1 (SB06G023975.1), Sb05g005470.1 (SB05G005470.1), Sb04g033420.1 (SB04G033420.1)

Genes (4): Sb08g004840.1, Sb06g023975.1, Sb05g005470.1, Sb04g033420.1

Identifier: PWY-3641
Pathway class: Carnitine degradation
Expected taxonomic range: Proteobacteria
Evidence: computational
